EMBL GEMs Geodermatophilus ruber DSM 45317, a genome-scale metabolic model of Geodermatophilus ruber DSM 45317: subsystems with one or two reactions
The model file names no subsystems; reactions are grouped by the subsystem or pathway that their identifiers have in BiGG, VMH, KEGG or MetaCyc, so a group may be only a fragment of its pathway.

Benzoate degradation
- Coenzyme A + 3-Oxoadipyl-CoA → Acetyl-CoA + Succinyl-CoA in the cytosol. 3-oxoadipyl-CoA thiolase (EC 2.3.1.174), encoded by WP_091326333.1 or WP_091328444.1.

Aminosugars metabolism
- N-Acetyl-D-glucosamine 6-phosphate ⇌ N-Acetyl-D-glucosamine 1-phosphate in the cytosol. Phosphoacetylglucosamine mutase (EC 5.4.2.3), encoded by WP_091319547.1.

Pyruvate Met
- Acetyl phosphate + H2O → Acetate + H+ + Phosphate in the cytosol. Acylphosphatase (2) (EC 3.6.1.7), encoded by WP_091329473.1.

Nucleotides and nucleic acids
- ATP + Deoxycytidine → ADP + DCMP + H+ in the cytosol. Deoxycytidine kinase (EC 2.7.1.145, 2.7.1.213, 2.7.1.74), no gene assigned.
- 2 H2O + O2 + Urate → Allantoin + CO2 + Hydrogen peroxide in the cytosol. Uricase (EC 1.7.3.3), no gene assigned.

Nucleotides
- DAMP + DATP ⇌ 2 DADP in the cytosol. Adenylate kinase (d form), encoded by WP_091319601.1.
- ATP + H+ + Sulfate → Adenosine 5'-phosphosulfate + Diphosphate in the cytosol. Sulfate adenylyltransferase (EC 2.7.7.4), encoded by WP_091325756.1 or (WP_091320117.1 and WP_091320998.1).

Purine synthesis
- Adenosine + GTP → AMP + GDP + H+ in the cytosol. Adenosine kinase, encoded by WP_091321788.1.
- Adenosine + DGTP → AMP + DGDP + H+ in the cytosol. Adenosine kinase, encoded by WP_091321788.1.

Transport of unknown mechanism
- Acetamide [extracellular space] ⇌ Acetamide [cytosol]. Acetamide transport, extracellular, no gene assigned.

Coenzymes and prosthetic groups
- 5-amino-1-(5-phospho-D-ribosyl)imidazole + H2O → 4-Amino-5-hydroxymethyl-2-methylpyrimidine + Glycolaldehyde + 0.5 O2 + Phosphate in the cytosol. 4 amino 5 hydroxymethyl 2 methylpyrimidine synthetase, encoded by WP_091328182.1.

IMP Biosynthesis
- 5-amino-1-(5-phospho-D-ribosyl)imidazole + CO2 ⇌ 5-amino-1-(5-phospho-D-ribosyl)imidazole-4-carboxylate + H+ in the cytosol. Phosphoribosylaminoimidazole carboxylase (EC 4.1.1.21), encoded by (WP_091328836.1 and WP_091329662.1) or (WP_091329662.1 and WP_091329745.1).

Amino Acid Metabolism
- L-Alanine + H2O + Nicotinamide adenine dinucleotide → H+ + Nicotinamide adenine dinucleotide - reduced + Ammonium + Pyruvate in the cytosol. L-alanine dehydrogenase (EC 1.4.1.1), encoded by WP_091322027.1.
- N2-Acetyl-L-ornithine + L-Glutamate ⇌ N-Acetyl-L-glutamate + Ornithine in the cytosol. Ornithine transacetylase (EC 2.3.1.35), encoded by WP_091321511.1 or WP_091327187.1.

Ubiquinone Biosynthesis
- 2-Demethylmenaquinone 8 + S-Adenosyl-L-methionine + H+ → S-Adenosyl-L-homocysteine + Menaquinol 8 in the cytosol. S-adenosylmethione:2-demthylmenaquinone methyltransferase (menaquinone 8), encoded by WP_091319829.1.

Glycine, serine and threonine metabolism
- Betaine aldehyde + H2O + Nicotinamide adenine dinucleotide → Glycine betaine + 2 H+ + Nicotinamide adenine dinucleotide - reduced in the cytosol. Betaine-aldehyde dehydrogenase (EC 1.2.1.8), encoded by WP_091326577.1 or WP_091329852.1.
- Glycine + H+ + Lipoylprotein → CO2 + S Aminomethyldihydrolipoylprotein in the cytosol. Glycine-cleavage complex (EC 1.4.4.2), encoded by WP_091322278.1.

Alternate Carbon and Nitrogen source, Amines and Polyamines Metabolism
- Betaine aldehyde + H2O + Nicotinamide adenine dinucleotide phosphate → Glycine betaine + 2 H+ + Nicotinamide adenine dinucleotide phosphate - reduced in the cytosol. Betaine-aldehyde dehydrogenase (EC 1.2.1.8), encoded by WP_091326577.1 or WP_091329852.1.

Methanogenesis
- H2O + 2 Ferredoxin (oxidized) 2[4Fe-4S] + Carbon monoxide → CO2 + 2 H+ + 2 Ferredoxin (reduced) 2[4Fe-4S] in the cytosol. CODH2r, encoded by WP_091326235.1 and WP_091326237.1 and WP_091326395.1.

Pyrimidine metabolism
- CTP + H+ + H2O → Ammonium + UTP in the cytosol. DCTP deaminase (EC 3.5.4.13), encoded by WP_091320499.1.

Amino acids and related molecules
- (R)-2,3-Dihydroxy-3-methylpentanoate → H2O + R 2 Oxo 3 methylpentanoate in the cytosol. Dihydroxy acid dehydratase  2 3 dihydroxy 3 methylpentanoate, encoded by WP_091327245.1.
- H2O + L-Isoleucine + Nicotinamide adenine dinucleotide ⇌ H+ + Nicotinamide adenine dinucleotide - reduced + Ammonium + R 2 Oxo 3 methylpentanoate in the cytosol. Isoleucine dehydrogenase (EC 1.4.1.20, 1.4.1.9), encoded by WP_091320331.1.

Folate biosynthesis
- Dihydroneopterin → Glycolaldehyde + 2 Amino 4 hydroxy 6 hydroxymethyl 7 8 dihydropteridine in the cytosol. Dihydroneopterin aldolase, no gene assigned.

Riboflavin metabolism
- GTP + 3 H2O → Formate + 2 H+ + Diphosphate + 2 5 Diamino 6 hydroxy 4 5 phosphoribosylamino pyrimidine in the cytosol. GTP cyclohydrolase II, encoded by WP_091321427.1 or WP_091327360.1.
- H+ + H2O + 2 5 Diamino 6 hydroxy 4 5 phosphoribosylamino pyrimidine → 5-Amino-6-(5'-phosphoribosylamino)uracil + Ammonium in the cytosol. Diaminohydroxyphosphoribosylaminopyrimidine deaminase, encoded by WP_091325430.1.

Wood Ljungadhl Pathway
- CO2 + H+ + Ferredoxin (reduced form 4:2) → Formate + Ferredoxin (oxidized form 4:2) in the cytosol. Formate Dehydrogenase(Ferredoxin dependent), encoded by WP_091322507.1.

Membrane bioenergetics
- FMN + H+ + Nicotinamide adenine dinucleotide phosphate - reduced → Nicotinamide adenine dinucleotide phosphate + Flavin mononucleotide reduced in the cytosol. FMN reductase  NADPH dependent, no gene assigned.

Respiratory chain
- Nicotinamide adenine dinucleotide phosphate + Reduced ferredoxin ⇌ H+ + Nicotinamide adenine dinucleotide phosphate - reduced + Oxidized ferredoxin in the cytosol. FRDO (EC 1.18.1.2), encoded by WP_091319765.1 and WP_091320961.1.
- D-Lactate + Menaquinone 6 → Pyruvate + Menaquinol 6 in the cytosol. LDH D1, no gene assigned.

One carbon pool by folate
- 5,6,7,8-Tetrahydrofolate + S Aminomethyldihydrolipoylprotein → 5,10-Methylenetetrahydrofolate + Ammonium + Dihydrolipolprotein in the cytosol. Glycine cleavage complex (EC 2.1.2.10), encoded by WP_091321659.1 or WP_091326443.1.

Membrane Metabolism
- 5 L Glutamyl L alanine → L-Alanine + 5-Oxoproline in the cytosol. GGLUCT2, no gene assigned.

Putative Transporters
- 4-Aminobutanoate [cytosol] + L-Glutamate [extracellular space] ⇌ L-Glutamate [cytosol] + 4-Aminobutanoate [extracellular space]. 4-aminobutyrate/glutamate antiport, no gene assigned.
- H+ [extracellular space] + Phenylpropanoate [extracellular space] ⇌ H+ [cytosol] + Phenylpropanoate [cytosol]. 3-phenylpropionate transport via proton symport, reversible, no gene assigned.

Calvin cycle/Pentose phosphate pathway
- (R)-S-Lactoylglutathione ⇌ Reduced glutathione + Methylglyoxal in the cytosol. Glyoxalase I; Ni-dependent (EC 4.4.1.5), encoded by WP_091328746.1.

Glutathione metabolism
- 2 Reduced glutathione + Hydrogen peroxide → Oxidized glutathione + 2 H2O in the cytosol. Glutathione peridoxase (EC 1.11.1.9), encoded by WP_091320741.1 or WP_091321531.1.
- ATP + 2 H2O + 5-Oxoproline → ADP + L-Glutamate + H+ + Phosphate in the cytosol. 5-Oxoproline amidohydrolase (ATP-hydrolysing) (ir) (EC 3.5.2.9), encoded by WP_091326625.1 or WP_091329364.1.

Terpenoid backbone biosynthesis
- Hydroxymethylglutaryl CoA → Acetoacetate + Acetyl-CoA in the cytosol. Hydroxymethylglutaryl-CoA lyase (EC 4.1.3.4), encoded by WP_091326078.1 or WP_091328159.1.

Channel-type facilitator
- Potassium [cytosol] + H+ [extracellular space] → H+ [cytosol] + Potassium [extracellular space]. Potassium transport out via proton antiport, encoded by WP_091323288.1 or WP_091323294.1 or WP_091323296.1 or WP_091323597.1 or WP_091323926.1.

Starch and sucrose metabolism
- H2O + Maltose → 2 D-Glucose in the cytosol. Alpha glucosidase (EC 3.2.1.20), encoded by WP_091320718.1 or WP_091323883.1.
- Maltose + Phosphate → D-Glucose + Beta D Glucose 1 phosphate in the cytosol. Maltose phosphorylase (EC 2.4.1.8), encoded by WP_091322311.1.

Photosynthesis
- H+ + Nicotinamide adenine dinucleotide phosphate - reduced + 0.5 O2 → H2O + Nicotinamide adenine dinucleotide phosphate in the cytosol. Mehler reaction (EC 1.6.3.2), encoded by WP_091328564.1.

Inositol phosphate metabolism
- D-Glucose 6-phosphate → 1D-myo-Inositol 1-phosphate in the cytosol. Myo Inositol 1 phosphate synthase (EC 5.5.1.4), encoded by WP_091327076.1 or WP_091328265.1.

1 2 Propanediol Catabolism
- Coenzyme A + Nicotinamide adenine dinucleotide + Propanal ⇌ H+ + Nicotinamide adenine dinucleotide - reduced + Propanoyl-CoA in the cytosol. Methylmalonate-semialdehyde dehydrogenase (propanol) (EC 1.2.1.87), encoded by WP_091320302.1.

Inositol Metabolism
- Coenzyme A + Malonate semialdehyde + Nicotinamide adenine dinucleotide → Acetyl-CoA + CO2 + Nicotinamide adenine dinucleotide - reduced in the cytosol. Methylmalonate-semialdehyde dehydrogenase (malonic semialdehyde) (EC 1.2.1.27), encoded by WP_091320302.1.

Sugar Metabolism
- Maltoheptaose → Maltooligosyltrehalose in the cytosol. MOTS, encoded by WP_091324515.1.
- H2O + Maltooligosyltrehalose → Maltopentaose + Trehalose in the cytosol. MOTH, encoded by WP_091324520.1.

NAD Metabolism
- ATP + Deamino-NAD+ + L-Glutamine + H2O → AMP + L-Glutamate + H+ + Nicotinamide adenine dinucleotide + Diphosphate in the cytosol. Nicotinate-mononucleotide adenylyltransferase (EC 6.3.5.1), encoded by WP_091321951.1 or WP_091327510.1.
- H2O + NMN → Phosphate + N Ribosylnicotinamide C11H15N2O5 in the cytosol. Nicotinamide ribonucleotide phosphohydrolase (EC 3.1.3.5), no gene assigned.

Nicotinate and nicotinamide metabolism
- H+ + Nicotinate + 5-Phospho-alpha-D-ribose 1-diphosphate → Nicotinate D-ribonucleotide + Diphosphate in the cytosol. NAPRTase (EC 2.4.2.11), encoded by WP_091323718.1.

Purine metabolism
- ATP + IDP → ADP + ITP in the cytosol. Nucleoside diphosphate kinase  ATPIDP (EC 2.7.4.6), encoded by WP_091324018.1.

Other
- H+ + Ammonia ⇌ Ammonium in the cytosol. Ammomnium proton dissociation, spontaneous (no gene).

Biomass and maintenance functions
- ATP + H2O → ADP + H+ + Phosphate in the cytosol. Nucleoside-triphosphatase (ATP) (EC 3.6.4.9), encoded by WP_091320485.1 or WP_091322385.1 or WP_091328767.1.
- ATP + H2O → ADP + H+ + Phosphate in the cytosol. ATP maintenance requirement (EC 3.6.1.15, 3.6.1.3, 3.6.1.5), spontaneous (no gene).

Gluconeogenesis
- H+ + Pyruvate + Lipoamide → CO2 + S-Acetyldihydrolipoamide in the cytosol. Pyruvate dehydrogenase (lipoamide) (EC 1.2.4.1), encoded by WP_091327832.1 or (WP_091326028.1 and WP_091326362.1).
- Coenzyme A + S-Acetyldihydrolipoamide ⇌ Acetyl-CoA + Dihydrolipoamide in the cytosol. Pyruvate dehydrogenase (dihydrolipoamide) reversible (EC 2.3.1.12), encoded by WP_091322735.1 or WP_091326026.1.

Respiration
- ATP + Diphosphate → ADP + Inorganic triphosphate in the cytosol. Polyphosphate kinase, encoded by WP_091324226.1 or WP_091327299.1.
- ATP + Phosphate → ADP + Diphosphate in the cytosol. Polyphosphate kinase, encoded by WP_091324226.1.

CoA Biosynthesis
- D-4'-Phosphopantothenate + ATP + L-Cysteine → N-((R)-4-Phosphopantothenoyl)-L-cysteine + AMP + H+ + Diphosphate in the cytosol. 4'-Phosphopantothenate:L-cysteine ligase (EC 6.3.2.5), encoded by WP_091325122.1.

Vitamin B6 metabolism
- O2 + Pyridoxine → Hydrogen peroxide + Pyridoxal in the cytosol. Pyridoxine oxidase (EC 1.4.3.5), encoded by WP_091319535.1 or WP_091322955.1.

Pyridoxine Metabolism
- 2 Hydrogen peroxide + Pyridoxamine → 2 H2O + Ammonium + 0.5 O2 + Pyridoxal in the cytosol. Pyridoxal oxidase (EC 1.4.3.5), encoded by WP_091322955.1.

Fructose and mannose metabolism
- Nicotinamide adenine dinucleotide + D-Sorbitol → D-Fructose + H+ + Nicotinamide adenine dinucleotide - reduced in the cytosol. D sorbitol dehydrogenase  D fructose producing (EC 1.1.1.15), encoded by WP_091321445.1 or WP_091328096.1.

Secondary transporters
- H+ [extracellular space] + D-Sorbitol [extracellular space] → H+ [cytosol] + D-Sorbitol [cytosol]. D sorbitol transport in via proton symport, no gene assigned.

Cofactor Metabolism
- Isochorismate + Succinic semialdehyde → 2-Succinyl-6-hydroxy-2,4-cyclohexadiene-1-carboxylate + Pyruvate in the cytosol. SHCHCS, encoded by WP_091320969.1.
- Fe2+ + Sirohydrochlorin 2 → 2 H+ + Siroheme in the cytosol. SHCHF2, encoded by WP_091323227.1.

SUC transport
- ATP [cytosol] + H2O [cytosol] + Sucrose [extracellular space] → ADP [cytosol] + H+ [cytosol] + Phosphate [cytosol] + Sucrose [cytosol]. Sucrose transport in via ABC transport, no gene assigned.

Cofactor and Prosthetic Group Metabolism
- Hydrogen peroxide + Reduced thioredoxin → 2 H2O + Oxidized thioredoxin in the cytosol. Hydrogen peroxide reductase (thioredoxin) (EC 1.11.1.16), encoded by WP_091320741.1 or (WP_091321901.1 and WP_091323737.1) or (WP_091323737.1 and WP_091328358.1).

Thiamine metabolism
- H2O + Thiamin → 4-Amino-5-hydroxymethyl-2-methylpyrimidine + 4-Methyl-5-(2-hydroxyethyl)-thiazole + H+ in the cytosol. Thiaminase (EC 3.5.99.2), encoded by WP_091329392.1.

Tryptophan metabolism
- 2-Oxoglutarate + L-Tryptophan ⇌ L-Glutamate + Indolepyruvate in the cytosol. Tryptophan transaminase (EC 2.6.1.27), encoded by WP_091323206.1 or WP_091328363.1 or WP_091329868.1.